DNA replication in Elsinoe batatas

Class: Genetic information processing. Proteins placed by automatic annotation (unreviewed entries).

Member: ribonucleoside-diphosphate reductase (EC 1.17.4.1). Genes: KVT40_009303 (A0A8K0KTC5)
  a 2'-deoxyribonucleoside 5'-diphosphate + [thioredoxin]-disulfide + H2O = a ribonucleoside 5'-diphosphate + [thioredoxin]-dithiol [RHEA:23252]
